Synthesis of dolichyl-phosphate-glucose

Organism: Danio rerio
Source: Reactome R-DRE-480985; GO: protein N-linked glycosylation (GO:0006487)

Inferred computationally, by protein orthology, from the curated human pathway; names of forms and residue numbers follow that pathway's proteins.

Part of: Synthesis of substrates in N-glycan biosythesis

Steps in order:

Step 1. NUDT14 hydrolyses UDP-Glc to G1P and UMP
Equation: UDP-Glc + H2O => UMP + 2 H+ + G1P
Takes place in: cytosol
Enzyme or catalyst: NUDT14, UDP-sugar diphosphatase activity (EC 3.6.1.45)
Where:
  UDP-Glc = UDP-alpha-D-glucose(2-)
  UMP = uridine 5'-monophosphate(2-)
  G1P = alpha-D-glucose 1-phosphate(2-)
PMID: 12429023
Leads to: step 2

Step 2. Synthesis of dolichyl-phosphate-glucose
Equation: UDP-Glc [cytosol] + DOLP [cytoplasmic side of endoplasmic reticulum membrane] => DbGP [cytoplasmic side of endoplasmic reticulum membrane] + UDP [cytosol]
Enzyme or catalyst: ALG5 [endoplasmic reticulum membrane], dolichyl-phosphate beta-glucosyltransferase activity (EC 2.4.1.117)
Where:
  DOLP = dolichyl phosphate(2-)
  DbGP = dolichyl beta-D-glucosyl phosphate(1-)
PMID: 10359825

Members (2): alg5, nudt14